Isopentenyl diphosphate biosynthesis via DXP pathway in Corynebacterium urogenitale

Class: Isoprenoid biosynthesis. Proteins placed by automatic annotation (unreviewed entries).

Sub-pathway: isopentenyl diphosphate from 1-deoxy-D-xylulose 5-phosphate
Step 1 of 6: 1-deoxy-D-xylulose-5-phosphate reductoisomerase (EC 1.1.1.267). Genes: dxr (CUROG_06005, A0A5J6Z6G1)
  2-C-methyl-D-erythritol 4-phosphate + NADP(+) = 1-deoxy-D-xylulose 5-phosphate + NADPH + H(+) [RHEA:13717]
Step 2 of 6: 2-C-methyl-D-erythritol 4-phosphate cytidylyltransferase (EC 2.7.7.60). Genes: ispD (CUROG_01880, A0A5J6Z3Z9)
  2-C-methyl-D-erythritol 4-phosphate + CTP + H(+) = 4-CDP-2-C-methyl-D-erythritol + diphosphate [RHEA:13429]
Step 3 of 6: 4-(cytidine 5'-diphospho)-2-C-methyl-D-erythritol kinase (EC 2.7.1.148). Genes: ispE (CUROG_07605, A0A5J6ZDB7)
  4-CDP-2-C-methyl-D-erythritol + ATP = 4-CDP-2-C-methyl-D-erythritol 2-phosphate + ADP + H(+) [RHEA:18437]
Step 4 of 6: 2-C-methyl-D-erythritol 2,4-cyclodiphosphate synthase (EC 4.6.1.12). Genes: ispF (CUROG_01885, A0A5J6Z821)
  4-CDP-2-C-methyl-D-erythritol 2-phosphate = 2-C-methyl-D-erythritol 2,4-cyclic diphosphate + CMP [RHEA:23864]
Step 5 of 6: (E)-4-hydroxy-3-methylbut-2-enyl-diphosphate synthase (flavodoxin) (EC 1.17.7.3). Genes: ispG (CUROG_05995, A0A5J6Z8R1)
  (2E)-4-hydroxy-3-methylbut-2-enyl diphosphate + oxidized [flavodoxin] + H2O + 2 H(+) = 2-C-methyl-D-erythritol 2,4-cyclic diphosphate + reduced [flavodoxin] [RHEA:43604]
Step 6 of 6: 4-hydroxy-3-methylbut-2-enyl diphosphate reductase (EC 1.17.7.4). Genes: ispH (CUROG_07185, A0A5J6ZD57)
  dimethylallyl diphosphate + 2 oxidized [2Fe-2S]-[ferredoxin] + H2O = (2E)-4-hydroxy-3-methylbut-2-enyl diphosphate + 2 reduced [2Fe-2S]-[ferredoxin] + 2 H(+) [RHEA:24825]
  isopentenyl diphosphate + 2 oxidized [2Fe-2S]-[ferredoxin] + H2O = (2E)-4-hydroxy-3-methylbut-2-enyl diphosphate + 2 reduced [2Fe-2S]-[ferredoxin] + 2 H(+) [RHEA:24488]
